DTDP-L-rhamnose biosynthesis in Nonomuraea dietziae

Class: Carbohydrate biosynthesis. Proteins placed by automatic annotation (unreviewed entries).

Member: dTDP-4-dehydrorhamnose 3,5-epimerase (EC 5.1.3.13). Genes: FHR33_004931 (A0A7W5V6V2)
  dTDP-4-dehydro-6-deoxy-alpha-D-glucose = dTDP-4-dehydro-beta-L-rhamnose [RHEA:16969]
Other members. Genes: FHR33_004944 (A0A7W5YSI6)
